Organism: Triticum dicoccoides
Source: MapMan bin assignment (PLAZA 5.0)

Genes assigned to this bin (12):
LOC119291575 LOC119331257 LOC119333073 LOC119352161 LOC119368557 TRIDC1AG018920 TRIDC4AG002240 TRIDC5AG000570 TRIDC5BG000610 TRIDC5BG080290 TRIDC6AG060070 TRIDC6BG073520

MapMan bin: Solute transport > carrier-mediated transport > MFS superfamily > sugar transporter (SUT/SUC)
Identifier: 24.2.2.4
Parent bin: Solute transport > carrier-mediated transport > MFS superfamily
